Tetrahydrofolate interconversion in Toxoplasma gondii VEG

Class: One-carbon metabolism. Proteins placed by automatic annotation (unreviewed entries).

Member: glycine hydroxymethyltransferase (EC 2.1.2.1). Genes: TGVEG_234190 (B9Q6U0)
  (6R)-5,10-methylene-5,6,7,8-tetrahydrofolate + glycine + H2O = (6S)-5,6,7,8-tetrahydrofolate + L-serine [RHEA:15481]
